A KEGG organism pathway
Organism: Geotalea daltonii (Prokaryotes > Bacteria > Thermodesulfobacteriota > Geotalea)
The steps and any description are KEGG's general ones. This genome's genes are matched to them by orthology.

[Reactions]
  UDP-N-acetyl-alpha-D-glucosamine => UDP-N-acetyl-3-(1-carboxyvinyl)-D-glucosamine. Phosphoenolpyruvate + UDP-N-acetyl-alpha-D-glucosamine <=> UDP-N-acetyl-3-(1-carboxyvinyl)-D-glucosamine + Orthophosphate (R00660, EC 2.5.1.7). Catalysed by UDP-N-acetylglucosamine 1-carboxyvinyltransferase: murA (Geob_0687).
  UDP-N-acetyl-3-(1-carboxyvinyl)-D-glucosamine => UDP-N-acetylmuramate. UDP-N-acetylmuramate + NAD+ <=> UDP-N-acetyl-3-(1-carboxyvinyl)-D-glucosamine + NADH + H+ (R03191, EC 1.3.1.98). Catalysed by UDP-N-acetylmuramate dehydrogenase: murB (Geob_0782).
  UDP-N-acetylmuramate => UDP-N-acetylmuramoyl-L-alanine. ATP + UDP-N-acetylmuramate + L-Alanine <=> ADP + Orthophosphate + UDP-N-acetylmuramoyl-L-alanine (R03193, EC 6.3.2.8). Catalysed by UDP-N-acetylmuramate--alanine ligase: murC (Geob_0781).
  UDP-N-acetylmuramoyl-L-alanine => UDP-N-acetylmuramoyl-L-alanyl-D-glutamate. ATP + UDP-N-acetylmuramoyl-L-alanine + D-Glutamate <=> ADP + Orthophosphate + UDP-N-acetylmuramoyl-L-alanyl-D-glutamate (R02783, EC 6.3.2.9). Catalysed by UDP-N-acetylmuramoylalanine--D-glutamate ligase: murD (Geob_0778).
  UDP-N-acetylmuramoyl-L-alanyl-gamma-D-glutamyl-L-lysine + D-Alanyl-D-alanine => UDPMurNAc(oyl-L-Ala-D-gamma-Glu-L-Lys-D-Ala-D-Ala). ATP + UDP-N-acetylmuramoyl-L-alanyl-gamma-D-glutamyl-L-lysine + D-Alanyl-D-alanine <=> ADP + Orthophosphate + UDPMurNAc(oyl-L-Ala-D-gamma-Glu-L-Lys-D-Ala-D-Ala) (R04573, EC 6.3.2.10). Catalysed by UDP-N-acetylmuramoyl-tripeptide--D-alanyl-D-alanine ligase: murF (Geob_0776).
  UDPMurNAc(oyl-L-Ala-D-gamma-Glu-L-Lys-D-Ala-D-Ala) + di-trans,poly-cis-Undecaprenyl phosphate => MurAc(oyl-L-Ala-D-gamma-Glu-L-Lys-D-Ala-D-Ala)-diphospho-undecaprenol. UDPMurNAc(oyl-L-Ala-D-gamma-Glu-L-Lys-D-Ala-D-Ala) + di-trans,poly-cis-Undecaprenyl phosphate <=> UMP + MurAc(oyl-L-Ala-D-gamma-Glu-L-Lys-D-Ala-D-Ala)-diphospho-undecaprenol (R05629, EC 2.7.8.13). Catalysed by phospho-N-acetylmuramoyl-pentapeptide-transferase: mraY (Geob_0777).
  MurAc(oyl-L-Ala-D-gamma-Glu-L-Lys-D-Ala-D-Ala)-diphospho-undecaprenol => Undecaprenyl-diphospho-N-acetylmuramoyl-(N-acetylglucosamine)-L-alanyl-gamma-D-glutamyl-L-lysyl-D-alanyl-D-alanine. MurAc(oyl-L-Ala-D-gamma-Glu-L-Lys-D-Ala-D-Ala)-diphospho-undecaprenol + UDP-N-acetyl-alpha-D-glucosamine <=> Undecaprenyl-diphospho-N-acetylmuramoyl-(N-acetylglucosamine)-L-alanyl-gamma-D-glutamyl-L-lysyl-D-alanyl-D-alanine + UDP (R05662, EC 2.4.1.227). Catalysed by UDP-N-acetylglucosamine--N-acetylmuramyl-(pentapeptide) pyrophosphoryl-undecaprenol N-acetylglucosamine transferase: murG (Geob_0780).
  UDP-N-acetylmuramoyl-L-alanyl-D-glutamate => UDP-N-acetylmuramoyl-L-alanyl-gamma-D-glutamyl-meso-2,6-diaminopimelate. ATP + UDP-N-acetylmuramoyl-L-alanyl-D-glutamate + meso-2,6-Diaminoheptanedioate <=> ADP + Orthophosphate + UDP-N-acetylmuramoyl-L-alanyl-gamma-D-glutamyl-meso-2,6-diaminopimelate (R02788, EC 6.3.2.13). Catalysed by UDP-N-acetylmuramoyl-L-alanyl-D-glutamate--2,6-diaminopimelate ligase: murE (Geob_0775).
  UDP-N-acetylmuramoyl-L-alanyl-gamma-D-glutamyl-meso-2,6-diaminopimelate + D-Alanyl-D-alanine => UDP-N-acetylmuramoyl-L-alanyl-D-glutamyl-6-carboxy-L-lysyl-D-alanyl-D-alanine. ATP + UDP-N-acetylmuramoyl-L-alanyl-gamma-D-glutamyl-meso-2,6-diaminopimelate + D-Alanyl-D-alanine <=> ADP + Orthophosphate + UDP-N-acetylmuramoyl-L-alanyl-D-glutamyl-6-carboxy-L-lysyl-D-alanyl-D-alanine (R04617, EC 6.3.2.10). Catalysed by UDP-N-acetylmuramoyl-tripeptide--D-alanyl-D-alanine ligase: murF.
  UDP-N-acetylmuramoyl-L-alanyl-D-glutamyl-6-carboxy-L-lysyl-D-alanyl-D-alanine + di-trans,poly-cis-Undecaprenyl phosphate => Undecaprenyl-diphospho-N-acetylmuramoyl-L-alanyl-D-glutamyl-meso-2,6-diaminopimeloyl-D-alanyl-D-alanine. UDP-N-acetylmuramoyl-L-alanyl-D-glutamyl-6-carboxy-L-lysyl-D-alanyl-D-alanine + di-trans,poly-cis-Undecaprenyl phosphate <=> UMP + Undecaprenyl-diphospho-N-acetylmuramoyl-L-alanyl-D-glutamyl-meso-2,6-diaminopimeloyl-D-alanyl-D-alanine (R05630, EC 2.7.8.13). Catalysed by phospho-N-acetylmuramoyl-pentapeptide-transferase: mraY.
  Undecaprenyl-diphospho-N-acetylmuramoyl-L-alanyl-D-glutamyl-meso-2,6-diaminopimeloyl-D-alanyl-D-alanine => Undecaprenyl-diphospho-N-acetylmuramoyl-(N-acetylglucosamine)-L-alanyl-D-glutamyl-meso-2,6-diaminopimeloyl-D-alanyl-D-alanine. Undecaprenyl-diphospho-N-acetylmuramoyl-L-alanyl-D-glutamyl-meso-2,6-diaminopimeloyl-D-alanyl-D-alanine + UDP-N-acetyl-alpha-D-glucosamine <=> Undecaprenyl-diphospho-N-acetylmuramoyl-(N-acetylglucosamine)-L-alanyl-D-glutamyl-meso-2,6-diaminopimeloyl-D-alanyl-D-alanine + UDP (R05032, EC 2.4.1.227). Catalysed by UDP-N-acetylglucosamine--N-acetylmuramyl-(pentapeptide) pyrophosphoryl-undecaprenol N-acetylglucosamine transferase: murG.
  UDP-N-acetyl-3-(1-carboxyvinyl)-D-glucosamine => UDP-N-acetylmuramate. UDP-N-acetylmuramate + NADP+ <=> UDP-N-acetyl-3-(1-carboxyvinyl)-D-glucosamine + NADPH + H+ (R03192, EC 1.3.1.98). Catalysed by UDP-N-acetylmuramate dehydrogenase: murB.
  D-Alanine <=> D-Alanyl-D-alanine. ATP + 2 D-Alanine <=> ADP + Orthophosphate + D-Alanyl-D-alanine (R01150, EC 6.3.2.4). Catalysed by D-alanine-D-alanine ligase: ddl (Geob_0783).
  trans,trans-Farnesyl diphosphate => di-trans,poly-cis-Undecaprenyl diphosphate. trans,trans-Farnesyl diphosphate + 8 Isopentenyl diphosphate <=> di-trans,poly-cis-Undecaprenyl diphosphate + 8 Diphosphate (R06447, EC 2.5.1.31). Catalysed by undecaprenyl diphosphate synthase: ispU (Geob_1518).
  di-trans,poly-cis-Undecaprenyl diphosphate => di-trans,poly-cis-Undecaprenyl phosphate. di-trans,poly-cis-Undecaprenyl diphosphate + H2O <=> di-trans,poly-cis-Undecaprenyl phosphate + Orthophosphate (R05627, EC 3.6.1.27). Catalysed by undecaprenyl-diphosphatase: uppP (Geob_0603).

[Other genes on the map]
  ftsI (Geob_0774): peptidoglycan transglycosylase and transpeptidase FtsI [K03587; EC 3.4.16.4]
  ftsW (Geob_0779): cell division septum formation N-acetylglucosaminyl-N-acetylmuramyl-(pentapeptide)-diphospho-undecaprenol flippase FtsW [K03588; EC 2.4.99.28]
  Geob_0826: transpeptidase [K05364]
  mrcA (Geob_3816): peptidoglycan transglycosylase and transpeptidase MrcA [K05366; EC 2.4.99.28, 3.4.16.4]
  mrdA (Geob_3477): peptidoglycan transpeptidase [K05515; EC 3.4.16.4]
  rodA (Geob_3476): cell shape-determining N-acetylglucosaminyl-N-acetylmuramyl-(pentapeptide)-diphospho-undecaprenol flippase RodA [K05837; EC 2.4.99.28]
  Geob_1202: membrane transglycosylase and transpeptidase PBP1A [K21464; EC 2.4.99.28, 3.4.16.4]

This pathway is Peptidoglycan biosynthesis - Geotalea daltonii.
KEGG pathway geo00550
Class: Metabolism > Glycan biosynthesis and metabolism
